Betaine biosynthesis via choline pathway in Oryza barthii

Class: Amine and polyamine biosynthesis. Proteins placed by automatic annotation (unreviewed entries).

Sub-pathway: betaine aldehyde from choline (monooxygenase route)
Step 1 of 1: choline monooxygenase (EC 1.14.15.7). Genes: OBART06G26220 (A0A0D3GKD9)
  choline + 2 reduced [2Fe-2S]-[ferredoxin] + O2 + 2 H(+) = betaine aldehyde hydrate + 2 oxidized [2Fe-2S]-[ferredoxin] + H2O [RHEA:17769]
